Organism: Leptospira ognonensis. Proteins placed by automatic annotation (unreviewed entries).

Sub-pathway: 2-hydroxy-3-oxobutyl phosphate from D-ribulose 5-phosphate
Step 1 of 1: 3,4-dihydroxy-2-butanone-4-phosphate synthase (EC 4.1.99.12); GTP cyclohydrolase II (EC 3.5.4.25). Genes: ribBA (EHQ58_00420, A0A4R9KDG3)
  D-ribulose 5-phosphate = (2S)-2-hydroxy-3-oxobutyl phosphate + formate + H(+) [RHEA:18457]
  GTP + 4 H2O = 2,5-diamino-6-hydroxy-4-(5-phosphoribosylamino)-pyrimidine + formate + 2 phosphate + 3 H(+) [RHEA:23704]

Sub-pathway: riboflavin from 2-hydroxy-3-oxobutyl phosphate and 5-amino-6-(D-ribitylamino)uracil
Step 1 of 2: 6,7-dimethyl-8-ribityllumazine synthase (EC 2.5.1.78). Genes: ribH (EHQ58_12440, A0A4R9K0G6)
  (2S)-2-hydroxy-3-oxobutyl phosphate + 5-amino-6-(D-ribitylamino)uracil = 6,7-dimethyl-8-(1-D-ribityl)lumazine + phosphate + 2 H2O + H(+) [RHEA:26152]

Not placed at a step:
Other members. Genes: ribD (EHQ58_00395, A0A4R9KAY3)

Pathway: riboflavin biosynthesis (cofactor biosynthesis) in Leptospira ognonensis.
